Pathway: Carbon fixation in photosynthetic organisms - Cruoricaptor ignavus
KEGG pathway civ00710
Organism: Cruoricaptor ignavus (Prokaryotes > Bacteria > Bacteroidota > Cruoricaptor)
Projected from a reference pathway through KEGG orthologs, so not all of it need apply to this organism.
Only part of this genome's gene assignments is listed here.
Class: Metabolism > Energy metabolism

## Reductive pentose phosphate cycle (Calvin cycle) (module M00165, partly present)
1) CO2 + D-Ribulose 1,5-bisphosphate => 3-Phospho-D-glycerate. Reaction R00024.
2) 3-Phospho-D-glycerate => 3-Phospho-D-glyceroyl phosphate. ATP + 3-Phospho-D-glycerate <=> ADP + 3-Phospho-D-glyceroyl phosphate (R01512, EC 2.7.2.3). Catalysed by phosphoglycerate kinase: IMZ16_06470.
3) 3-Phospho-D-glyceroyl phosphate => D-Glyceraldehyde 3-phosphate. D-Glyceraldehyde 3-phosphate + Orthophosphate + NAD+ <=> 3-Phospho-D-glyceroyl phosphate + NADH + H+ (R01061, EC 1.2.1.12). Catalysed by glyceraldehyde 3-phosphate dehydrogenase (phosphorylating): gap (IMZ16_08765).
4) D-Glyceraldehyde 3-phosphate <=> Glycerone phosphate (R01015, EC 5.3.1.1). Catalysed by triosephosphate isomerase (TIM): IMZ16_03025.
5) D-Glyceraldehyde 3-phosphate + Glycerone phosphate => D-Fructose 1,6-bisphosphate. D-Fructose 1,6-bisphosphate <=> Glycerone phosphate + D-Glyceraldehyde 3-phosphate (R01068, EC 4.1.2.13). Catalysed by fructose-bisphosphate aldolase, class II: fbaA (IMZ16_06155).
6) D-Fructose 1,6-bisphosphate => D-Fructose 6-phosphate. D-Fructose 1,6-bisphosphate + H2O <=> D-Fructose 6-phosphate + Orthophosphate (R00762, EC 3.1.3.11). Catalysed by fructose-1,6-bisphosphatase I: fbp (IMZ16_03625).
7) D-Fructose 6-phosphate + D-Glyceraldehyde 3-phosphate <=> D-Erythrose 4-phosphate + D-Xylulose 5-phosphate (R01067, EC 2.2.1.1). Catalysed by transketolase: IMZ16_03800, IMZ16_03805.
8) D-Erythrose 4-phosphate + Glycerone phosphate => Sedoheptulose 1,7-bisphosphate. Sedoheptulose 1,7-bisphosphate <=> Glycerone phosphate + D-Erythrose 4-phosphate (R01829, EC 4.1.2.13). Catalysed by fructose-bisphosphate aldolase, class II: fbaA.
9) From the product of step 7: D-Erythrose 4-phosphate + D-Fructose 6-phosphate => Sedoheptulose 7-phosphate + D-Glyceraldehyde 3-phosphate. Sedoheptulose 7-phosphate + D-Glyceraldehyde 3-phosphate <=> D-Erythrose 4-phosphate + D-Fructose 6-phosphate (R08575, EC 2.2.1.2). Catalysed by transaldolase: fsa (IMZ16_01225).
10) From the product of step 8: Sedoheptulose 1,7-bisphosphate => Sedoheptulose 7-phosphate. Reaction R01845.
11) Sedoheptulose 7-phosphate + D-Glyceraldehyde 3-phosphate <=> D-Ribose 5-phosphate + D-Xylulose 5-phosphate (R01641, EC 2.2.1.1). Catalysed by transketolase: IMZ16_03800, IMZ16_03805.
12) D-Ribose 5-phosphate <=> D-Ribulose 5-phosphate (R01056, EC 5.3.1.6). Catalysed by ribose 5-phosphate isomerase B: IMZ16_06465.
13) From the product of step 11: D-Xylulose 5-phosphate => D-Ribulose 5-phosphate. D-Ribulose 5-phosphate <=> D-Xylulose 5-phosphate (R01529, EC 5.1.3.1). Catalysed by ribulose-phosphate 3-epimerase: IMZ16_00845.
14) D-Ribulose 5-phosphate => D-Ribulose 1,5-bisphosphate. Reaction R01523.

## Further reactions
  Oxaloacetate => (S)-Malate. (S)-Malate + NAD+ <=> Oxaloacetate + NADH + H+ (R00342, EC 1.1.1.37). Catalysed by malate dehydrogenase: IMZ16_02300.
  Oxaloacetate => Phosphoenolpyruvate. ATP + Oxaloacetate <=> ADP + Phosphoenolpyruvate + CO2 (R00341, EC 4.1.1.49). Catalysed by phosphoenolpyruvate carboxykinase (ATP): pckA (IMZ16_07630).
